One subsystem of EMBL GEMs Nocardia jejuensis NBRC 103114, a genome-scale metabolic model of Nocardia jejuensis NBRC 103114: 12 reactions and 10 genes.
The model file names no subsystems; reactions are grouped by the subsystem or pathway that their identifiers have in BiGG, VMH, KEGG or MetaCyc, so a group may be only a fragment of its pathway.

- H+ + NADPH + O2 + Palmitoyl-CoA (n-C16:0CoA) → 2 H2O + Hexadecenoyl-CoA (n-C16:1CoA) + NADP+ in the cytosol. Palmitoyl CoA desaturase  n C160CoA   n C161CoA (EC 1.14.19.1), encoded by WP_067687831.1 or WP_067697358.1.
- H+ + NADPH + O2 + Stearoyl-CoA (n-C18:0CoA) → 2 H2O + NADP+ + Octadecenoyl-CoA (n-C18:1CoA) in the cytosol. Stearoyl CoA desaturase  n C180CoA   n C181CoA (EC 1.14.19.1), encoded by WP_067689516.1 or WP_067697358.1 or WP_067698418.1.
- ATP + 9 CoA + 7 FAD + 8 H2O + 8 NAD+ + Octadecenoate (n-C18:1) → 9 Acetyl-CoA + AMP + 7 FADH2 + 8 H+ + 8 NADH + Diphosphate in the cytosol. FAO10, encoded by WP_067700746.1 and WP_067701202.1 and WP_067701205.1 and WP_067701864.1.
- ATP + 8 CoA + 6 FAD + 7 H2O + Hexadecenoate (n-C16:1) + 7 NAD+ → 8 Acetyl-CoA + AMP + 6 FADH2 + 7 H+ + 7 NADH + Diphosphate in the cytosol. FAO11, encoded by WP_067700746.1 and WP_067701202.1 and WP_067701205.1 and WP_067701864.1.
- Dodecanoate (n-C12:0) + 3 H+ + Malonyl-CoA + 2 NADPH → CO2 + CoA + H2O + 2 NADP+ + Tetradecanoate (n-C14:0) in the cytosol. Fatty acid synthase  n C140 (EC 2.3.1.85), encoded by WP_067704347.1.
- ATP + 7 CoA + 6 FAD + 6 H2O + 6 NAD+ + Tetradecanoate (n-C14:0) → 7 Acetyl-CoA + AMP + 6 FADH2 + 6 H+ + 6 NADH + Diphosphate in the cytosol. Fatty acid oxidation (tetradecanoate), encoded by WP_067700746.1 and WP_067701202.1 and WP_067701205.1 and WP_067701864.1.
- H2O + Phosphatidyl 1D myo inositol → 1,2-Diacyl-sn-glycerol (dihexadecanoyl, n-C16:0) + H+ + 1D-myo-Inositol 1-phosphate in the cytosol. PLCD, encoded by WP_067697469.1.
- H2O + Phosphatidylethanolamine (dihexadecanoyl, n-C16:0) → 2-Acyl-sn-glycero-3-phosphoethanolamine (n-C16:0) + H+ + Hexadecanoate (n-C16:0) in the cytosol. PLIPA1E160 (EC 3.1.1.32), no gene assigned.
- ATP + 8 CoA + 7 FAD + 7 H2O + Hexadecanoate (n-C16:0) + 7 NAD+ → 8 Acetyl-CoA + AMP + 7 FADH2 + 7 H+ + 7 NADH + Diphosphate in the cytosol. Fatty acid oxidation (n-C16:0), encoded by WP_067700746.1 and WP_067701202.1 and WP_067701205.1 and WP_067701864.1.
- H2O + Phosphatidylethanolamine (dioctadecanoyl, n-C18:0) → 2-Acyl-sn-glycero-3-phosphoethanolamine (n-C18:0) + H+ + Octadecanoate (n-C18:0) in the cytosol. PLIPA1E180 (EC 3.1.1.32), no gene assigned.
- ATP + 9 CoA + 8 FAD + 8 H2O + 8 NAD+ + Octadecanoate (n-C18:0) → 9 Acetyl-CoA + AMP + 8 FADH2 + 8 H+ + 8 NADH + Diphosphate in the cytosol. Fatty acid oxidation (octadecanoate), encoded by WP_067700746.1 and WP_067701202.1 and WP_067701205.1 and WP_067701864.1.
- 3 H+ + Malonyl-CoA + 2 NADPH + Octadecanoate (n-C18:0) → CO2 + CoA + H2O + 2 NADP+ + Arachidic acid in the cytosol. FAS200, no gene assigned.

Subsystem: Fatty Acid Metabolism